A KEGG organism pathway
Organism: Lodderomyces beijingensis (Eukaryotes > Fungi > Ascomycetes > Pichiomycetes)
The steps and any description are KEGG's general ones. This genome's genes are matched to them by orthology.

[Reactions]
  GM2 => GM3. GM2 + H2O <=> GM3 + N-Acetyl-D-galactosamine (R06004, EC 3.2.1.52). Catalysed by hexosaminidase: LODBEIA_P00050 (92205201), LODBEIA_P11630 (92206359), LODBEIA_P11720 (92206368), LODBEIA_P21150 (92207311), LODBEIA_P30820 (92208278), LODBEIA_P33880 (92208584), LODBEIA_P39230 (92209119), LODBEIA_P47330 (92209929), LODBEIA_P47420 (92209938), LODBEIA_P57570 (92210953).

[Other genes on the map]
  LODBEIA_P50850 (92210281): (RefSeq) uncharacterized protein [K03372; EC 2.3.1.-]

This pathway is Glycosphingolipid biosynthesis - ganglio series - Lodderomyces beijingensis.
KEGG pathway lbg00604
Class: Metabolism > Glycan biosynthesis and metabolism
